Peptidoglycan biosynthesis in Agrobacterium bohemicum

Class: Cell wall biogenesis. Proteins placed by automatic annotation (unreviewed entries).

Member: D-alanine--D-alanine ligase (EC 6.3.2.4). Genes: ddl (ATO67_05185, A0A135P3K8)
  2 D-alanine + ATP = D-alanyl-D-alanine + ADP + phosphate + H(+) [RHEA:11224]
Member: UDP-N-acetylmuramate dehydrogenase (EC 1.3.1.98). Genes: murB (ATO67_05175, A0A135P3L4)
  UDP-N-acetyl-alpha-D-muramate + NADP(+) = UDP-N-acetyl-3-O-(1-carboxyvinyl)-alpha-D-glucosamine + NADPH + H(+) [RHEA:12248]
Member: glutamate racemase (EC 5.1.1.3). Genes: murI (ATO67_01710, A0A135P5Q0)
  L-glutamate = D-glutamate [RHEA:12813]
Member: UDP-N-acetylmuramoyl-L-alanine--D-glutamate ligase (EC 6.3.2.9). Genes: murD (ATO67_05155, A0A135P3K7)
  UDP-N-acetyl-alpha-D-muramoyl-L-alanine + D-glutamate + ATP = UDP-N-acetyl-alpha-D-muramoyl-L-alanyl-D-glutamate + ADP + phosphate + H(+) [RHEA:16429]
Member: UDP-N-acetylglucosamine 1-carboxyvinyltransferase (EC 2.5.1.7). Genes: murA (ATO67_11455, A0A135NZS1)
  phosphoenolpyruvate + UDP-N-acetyl-alpha-D-glucosamine = UDP-N-acetyl-3-O-(1-carboxyvinyl)-alpha-D-glucosamine + phosphate [RHEA:18681]
Member: UDP-N-acetylmuramate--L-alanine ligase (EC 6.3.2.8). Genes: murC (ATO67_05170, A0A135P3M8)
  UDP-N-acetyl-alpha-D-muramate + L-alanine + ATP = UDP-N-acetyl-alpha-D-muramoyl-L-alanine + ADP + phosphate + H(+) [RHEA:23372]
Member: UDP-N-acetylmuramoyl-L-alanyl-D-glutamate--2,6-diaminopimelate ligase (EC 6.3.2.13). Genes: murE (ATO67_05140, A0A135P3K5)
  UDP-N-acetyl-alpha-D-muramoyl-L-alanyl-D-glutamate + meso-2,6-diaminopimelate + ATP = UDP-N-acetyl-alpha-D-muramoyl-L-alanyl-gamma-D-glutamyl-meso-2,6-diaminopimelate + ADP + phosphate + H(+) [RHEA:23676]
Member: peptidoglycan glycosyltransferase (EC 2.4.99.28). Genes: ATO67_13245 (A0A135NZ54), mtgA (ATO67_06580, A0A135P2T7), ATO67_00540 (A0A135P551), ATO67_17045 (A0A135P8L2), ATO67_16975 (A0A135P9I9)
  [GlcNAc-(1->4)-Mur2Ac(oyl-L-Ala-gamma-D-Glu-L-Lys-D-Ala-D-Ala)](n)-di-trans,octa-cis-undecaprenyl diphosphate + beta-D-GlcNAc-(1->4)-Mur2Ac(oyl-L-Ala-gamma-D-Glu-L-Lys-D-Ala-D-Ala)-di-trans,octa-cis-undecaprenyl diphosphate = [GlcNAc-(1->4)-Mur2Ac(oyl-L-Ala-gamma-D-Glu-L-Lys-D-Ala-D-Ala)](n+1)-di-trans,octa-cis-undecaprenyl diphosphate + di-trans,octa-cis-undecaprenyl diphosphate + H(+) [RHEA:23708]
Member: UDP-N-acetylmuramoyl-tripeptide--D-alanyl-D-alanine ligase (EC 6.3.2.10). Genes: murF (ATO67_05145, A0A135P3K1)
  D-alanyl-D-alanine + UDP-N-acetyl-alpha-D-muramoyl-L-alanyl-gamma-D-glutamyl-meso-2,6-diaminopimelate + ATP = UDP-N-acetyl-alpha-D-muramoyl-L-alanyl-gamma-D-glutamyl-meso-2,6-diaminopimeloyl-D-alanyl-D-alanine + ADP + phosphate + H(+) [RHEA:28374]
Member: phospho-N-acetylmuramoyl-pentapeptide-transferase (EC 2.7.8.13). Genes: mraY (ATO67_05150, A0A135P3L7)
  UDP-N-acetyl-alpha-D-muramoyl-L-alanyl-gamma-D-glutamyl-meso-2,6-diaminopimeloyl-D-alanyl-D-alanine + di-trans,octa-cis-undecaprenyl phosphate = di-trans,octa-cis-undecaprenyl diphospho-N-acetyl-alpha-D-muramoyl-L-alanyl-D-glutamyl-meso-2,6-diaminopimeloyl-D-alanyl-D-alanine + UMP [RHEA:28386]
Member: undecaprenyldiphospho-muramoylpentapeptide beta-N-acetylglucosaminyltransferase (EC 2.4.1.227). Genes: murG (ATO67_05165, A0A135P3N2)
  di-trans,octa-cis-undecaprenyl diphospho-N-acetyl-alpha-D-muramoyl-L-alanyl-D-glutamyl-meso-2,6-diaminopimeloyl-D-alanyl-D-alanine + UDP-N-acetyl-alpha-D-glucosamine = di-trans,octa-cis-undecaprenyl diphospho-[N-acetyl-alpha-D-glucosaminyl-(1->4)]-N-acetyl-alpha-D-muramoyl-L-alanyl-D-glutamyl-meso-2,6-diaminopimeloyl-D-alanyl-D-alanine + UDP + H(+) [RHEA:31227]
Other members. Genes: murJ (ATO67_13035, A0A135NZ62), ATO67_11110 (A0A135NZK0), ATO67_10220 (A0A135P0N3), ATO67_10225 (A0A135P0P4), ATO67_07465 (A0A135P2B6), ATO67_06745 (A0A135P2T1), ATO67_04055 (A0A135P314), ATO67_04995 (A0A135P3H9), ATO67_05605 (A0A135P3U2), ATO67_00015 (A0A135P4V2), ATO67_00850 (A0A135P594), ATO67_01465 (A0A135P689), ATO67_17335 (A0A135P8N2), ATO67_16560 (A0A135P9A5), ATO67_16565 (A0A135P9J8)
